Alpha-ribazole biosynthesis in Klebsiella pneumoniae subsp. ozaenae

Class: Nucleoside biosynthesis. Proteins placed by automatic annotation (unreviewed entries).

Sub-pathway: alpha-ribazole from 5,6-dimethylbenzimidazole
Step 1 of 2: nicotinate-nucleotide--dimethylbenzimidazole phosphoribosyltransferase (EC 2.4.2.21). Genes: cobT_1 (NCTC5050_00773, A0A377Z5N4), cobT_2 (NCTC5050_05171, A0A378BIN2)
  5,6-dimethylbenzimidazole + nicotinate beta-D-ribonucleotide = alpha-ribazole 5'-phosphate + nicotinate + H(+) [RHEA:11196]
